A KEGG organism pathway
Organism: Chloroflexus aggregans (Prokaryotes > Bacteria > Chloroflexota > Chloroflexus)
The steps and any description are KEGG's general ones. This genome's genes are matched to them by orthology.

Genes:
Cagg_0866: homocysteine S-methyltransferase [K00547; EC 2.1.1.10]
Cagg_0032: 5-methyltetrahydrofolate--homocysteine methyltransferase [K00548; EC 2.1.1.13]
Cagg_3468: glycine hydroxymethyltransferase [K00600; EC 2.1.2.1]
Cagg_1445: 5-formyltetrahydrofolate cyclo-ligase [K01934; EC 6.3.3.2]

Name of this pathway: Folate transport and metabolism - Chloroflexus aggregans
KEGG pathway cag04981
Class: Organismal Systems > Digestive system
